Entner-Doudoroff pathway in Acidiphilium cryptum JF-5

Class: Carbohydrate metabolism. Proteins placed by automatic annotation (unreviewed entries).

Member: phosphogluconate dehydratase (EC 4.2.1.12). Genes: edd (Acry_0466, A5FVQ8)
  6-phospho-D-gluconate = 2-dehydro-3-deoxy-6-phospho-D-gluconate + H2O [RHEA:17277]
